Folate biosynthesis - Latilactobacillus sakei subsp. sakei
KEGG pathway lsa00790
Organism: Latilactobacillus sakei subsp. sakei (Prokaryotes > Bacteria > Bacilli > Latilactobacillus)
The steps and any description are KEGG's general ones. This genome's genes are matched to them by orthology.
Class: Metabolism > Metabolism of cofactors and vitamins

## Tetrahydrofolate biosynthesis, GTP => THF (module M00126, partly present)
Step 1: GTP => Formamidopyrimidine nucleoside triphosphate. GTP + H2O <=> Formamidopyrimidine nucleoside triphosphate (R00428, EC 3.5.4.16). Catalysed by GTP cyclohydrolase IA: folE (LCA_1100).
Step 2: Formamidopyrimidine nucleoside triphosphate => 2,5-Diaminopyrimidine nucleoside triphosphate. Formamidopyrimidine nucleoside triphosphate + H2O <=> 2,5-Diaminopyrimidine nucleoside triphosphate + Formate (R05046, EC 3.5.4.16). Catalysed by GTP cyclohydrolase IA: folE.
Step 3: 2,5-Diaminopyrimidine nucleoside triphosphate <=> 2,5-Diamino-6-(5'-triphosphoryl-3',4'-trihydroxy-2'-oxopentyl)-amino-4-oxopyrimidine (R05048, EC 3.5.4.16). Catalysed by GTP cyclohydrolase IA: folE.
Step 4: 2,5-Diamino-6-(5'-triphosphoryl-3',4'-trihydroxy-2'-oxopentyl)-amino-4-oxopyrimidine => 7,8-Dihydroneopterin 3'-triphosphate. 7,8-Dihydroneopterin 3'-triphosphate + H2O <=> 2,5-Diamino-6-(5'-triphosphoryl-3',4'-trihydroxy-2'-oxopentyl)-amino-4-oxopyrimidine (R04639, EC 3.5.4.16). Catalysed by GTP cyclohydrolase IA: folE.
Step 5: 7,8-Dihydroneopterin 3'-triphosphate => Dihydroneopterin phosphate. 7,8-Dihydroneopterin 3'-triphosphate + H2O <=> Dihydroneopterin phosphate + Diphosphate (R04638, EC 3.6.1.67). Catalysed by dihydroneopterin triphosphate pyrophosphohydrolase: LCA_1097.
Step 6: Dihydroneopterin phosphate => 7,8-Dihydroneopterin. Reaction R04621. No gene is listed for this step.
Step 7: 7,8-Dihydroneopterin => 6-(Hydroxymethyl)-7,8-dihydropterin. 7,8-Dihydroneopterin <=> Glycolaldehyde + 6-(Hydroxymethyl)-7,8-dihydropterin (R03504, EC 4.1.2.25). Catalysed by 7,8-dihydroneopterin aldolase/epimerase/oxygenase: folB (LCA_1102).
Step 8: 6-(Hydroxymethyl)-7,8-dihydropterin => 6-Hydroxymethyl-7,8-dihydropterin diphosphate. Reaction R03503. No gene is listed for this step.
Step 9: From the product of step 7: 6-(Hydroxymethyl)-7,8-dihydropterin => Dihydropteroate. 6-(Hydroxymethyl)-7,8-dihydropterin + 4-Aminobenzoate <=> Dihydropteroate + H2O (R03066, EC 2.5.1.15). Catalysed by dihydropteroate synthase: folP (LCA_1098).
Step 10: From the product of step 8: 6-Hydroxymethyl-7,8-dihydropterin diphosphate => Dihydropteroate. 6-Hydroxymethyl-7,8-dihydropterin diphosphate + 4-Aminobenzoate <=> Diphosphate + Dihydropteroate (R03067, EC 2.5.1.15). Catalysed by dihydropteroate synthase: folP.
Step 11: Dihydropteroate => Dihydrofolate. ATP + Dihydropteroate + L-Glutamate <=> ADP + Orthophosphate + Dihydrofolate (R02237, EC 6.3.2.12, 6.3.2.17). Catalysed by dihydrofolate synthase / folylpolyglutamate synthase: folC1 (LCA_0850), folC2 (LCA_1099).
Step 12: Dihydrofolate <=> Tetrahydrofolate. Tetrahydrofolate + NAD+ <=> Dihydrofolate + NADH + H+ (R00936, EC 1.5.1.3). Catalysed by dihydrofolate reductase: dfrA (LCA_1000). Alternatively: Tetrahydrofolate + NADP+ <=> Dihydrofolate + NADPH + H+ (R00939, EC 1.5.1.3). Catalysed by dihydrofolate reductase: dfrA.

## Further reactions
* 7,8-Dihydroneopterin => 7,8-Dihydroxanthopterin. 7,8-Dihydroneopterin + Oxygen <=> 7,8-Dihydroxanthopterin + Formate + Glycolaldehyde (R11037, EC 1.13.11.81). Catalysed by 7,8-dihydroneopterin aldolase/epimerase/oxygenase: folB.
* 7,8-Dihydroneopterin <=> 7,8-Dihydromonapterin (R11073, EC 5.1.99.8). Catalysed by 7,8-dihydroneopterin aldolase/epimerase/oxygenase: folB.
* Dihydrofolate <=> Folate. Dihydrofolate + NAD+ <=> Folate + NADH + H+ (R02235, EC 1.5.1.3). Catalysed by dihydrofolate reductase: dfrA.
* Folate => Tetrahydrofolate. Tetrahydrofolate + 2 NAD+ <=> Folate + 2 NADH + 2 H+ (R00937, EC 1.5.1.3). Catalysed by dihydrofolate reductase: dfrA.
* Tetrahydrofolate <=> THF-L-glutamate. ATP + Tetrahydrofolate + L-Glutamate <=> ADP + Orthophosphate + THF-L-glutamate (R00942, EC 6.3.2.17). Catalysed by dihydrofolate synthase / folylpolyglutamate synthase: folC1, folC2.
* Folate => Tetrahydrofolate. Tetrahydrofolate + 2 NADP+ <=> Folate + 2 NADPH + 2 H+ (R00940, EC 1.5.1.3). Catalysed by dihydrofolate reductase: dfrA.
* Dihydrofolate <=> Folate. Dihydrofolate + NADP+ <=> Folate + NADPH + H+ (R02236, EC 1.5.1.3). Catalysed by dihydrofolate reductase: dfrA.
* 7,8-Dihydrobiopterin => Tetrahydrobiopterin. Tetrahydrobiopterin + NADP+ <=> 7,8-Dihydrobiopterin + NADPH + H+ (R11765, EC 1.5.1.3). Catalysed by dihydrofolate reductase: dfrA.
* THF-polyglutamate <=> THF-polyglutamate. ATP + THF-polyglutamate(n) + L-Glutamate <=> ADP + Orthophosphate + THF-polyglutamate(n+1) (R04241, EC 6.3.2.17). Catalysed by dihydrofolate synthase / folylpolyglutamate synthase: folC1, folC2.
